Sulfur metabolism in Flavobacterium haoranii DSM 22807
Subsystem of EMBL GEMs Flavobacterium haoranii DSM 22807, a genome-scale metabolic model of Flavobacterium haoranii DSM 22807. It holds 3 reactions and 2 genes.
The model file names no subsystems; reactions are grouped by the subsystem or pathway that their identifiers have in BiGG, VMH, KEGG or MetaCyc, so a group may be only a fragment of its pathway.

1. Aminoacetaldehyde oxidation (ALDD31)
   Aminoacetaldehyde + H2O + NAD+ -> Glycine + 2 H+ + NADH  (cytosol)
   Genes: WP_072783948.1

2. Adenosine 5'-phosphosulfate reductase; (APSR), EC 1.8.4.10
   Adenosine 5'-phosphosulfate + Reduced thioredoxin -> AMP + 2 H+ + Sulfite + Oxidized thioredoxin  (cytosol)
   Genes: WP_072781186.1

3. Sulfite reductase (menaquinol) periplasmic (SULR2pp)
   3 Menaquinol 8 [cytosol] + 2 H+ [periplasm] + Sulfite [periplasm] -> 3 Menaquinone 8 [cytosol] + 3 H2O [periplasm] + Hydrogen sulfide [periplasm]